Organism: Aspergillus brasiliensis CBS 101740. Proteins placed by automatic annotation (unreviewed entries).

Sub-pathway: dehydro-D-arabinono-1,4-lactone from D-arabinose
Step 2 of 2: D-arabinono-1,4-lactone oxidase (EC 1.1.3.37). Genes: ASPBRDRAFT_303204 (A0A1L9U9W7)
  D-arabinono-1,4-lactone + O2 = dehydro-D-arabinono-1,4-lactone + H2O2 + H(+) [RHEA:23756]

Pathway: D-erythroascorbate biosynthesis (cofactor biosynthesis) in Aspergillus brasiliensis CBS 101740.
